Carbohydrate metabolism > oxidative pentose phosphate pathway > oxidative phase
Selaginella moellendorffii, MapMan bin assignment (PLAZA 5.0)

Identifier: 3.9.1
Parent bin: Carbohydrate metabolism > oxidative pentose phosphate pathway
Child terms with annotated genes: Carbohydrate metabolism > oxidative pentose phosphate pathway > oxidative phase > glucose-6-phosphate dehydrogenase (6); Carbohydrate metabolism > oxidative pentose phosphate pathway > oxidative phase > 6-phosphogluconolactonase (2); Carbohydrate metabolism > oxidative pentose phosphate pathway > oxidative phase > 6-phosphogluconate dehydrogenase (2)

Carbohydrate metabolism > oxidative pentose phosphate pathway > oxidative phase > glucose-6-phosphate dehydrogenase (6):
- SMO270G0088
- SMO306G0037
- SMO271G0021
- SMO202G0017
- SMO141G0107
- SMO169G0107

Carbohydrate metabolism > oxidative pentose phosphate pathway > oxidative phase > 6-phosphogluconolactonase (2):
SMO146G0330, SMO356G0538

Carbohydrate metabolism > oxidative pentose phosphate pathway > oxidative phase > 6-phosphogluconate dehydrogenase (2):
- SMO147G0239
- SMO347G0155
